MapMan bin: Solute transport > channels > AMT family
Species: Capsicum annuum
Database: MapMan bin assignment (PLAZA 5.0)
Identifier: 24.3.4
Parent bin: Solute transport > channels
Child terms with annotated genes: Solute transport > channels > AMT family > ammonium transporter (AMT1) (3); Solute transport > channels > AMT family > ammonium transporter (AMT2/3) (5)

Solute transport > channels > AMT family > ammonium transporter (AMT1) (3):
- CAN.G153.16
- CAN.G4.38
- CAN.G4.39

Solute transport > channels > AMT family > ammonium transporter (AMT2/3) (5):
- CAN.G134.102
- CAN.G354.68
- CAN.G605.4
- CAN.G823.8
- CAN.G98.26
